Fatty acids biosynthesis in Candidatus Wolfebacteria bacterium GW2011 GWB1 47 1

Genome GCA_001029635.1 (Other_Bacteria); 1 of 15 orthologous groups present.

- FabG, 3-oxoacyl-[acyl-carrier-protein] reductase (COG1028; EC 1.1.1.100): UX70_C0001G0040 (AKM77778.1, 230 aa), UX70_C0001G0389 (AKM78112.1, 264 aa), UX70_C0001G0501 (AKM78222.1, 243 aa)
  a (3R)-hydroxyacyl-[ACP] + NADP(+) = a 3-oxoacyl-[ACP] + NADPH + H(+)
Not found in this genome: AccA (COG0825), AccB (COG0511), AccC (COG0439), AccD (COG0777), FabD (COG0331), FabH (COG0332), FabA (COG0764), FabI (COG0623), FabB (COG0304), PaaJ (COG0183), FadB (COG1250), CaiD (COG1024), CaiA (COG1960), AcpP (COG0236)
